Organism: Eubacterium aggregans. Proteins placed by automatic annotation (unreviewed entries).

Sub-pathway: L-methionine from S-methyl-5-thio-alpha-D-ribose 1-phosphate
Step 1 of 6: S-methyl-5-thioribose-1-phosphate isomerase (EC 5.3.1.23). Genes: mtnA (SAMN04515656_1344, A0A1H4E8R4)
  5-(methylsulfanyl)-alpha-D-ribose 1-phosphate = 5-(methylsulfanyl)-D-ribulose 1-phosphate [RHEA:19989]

Not placed at a step:
Other members. Genes: SAMN04515656_10928 (A0A1H4ATA9), SAMN04515656_12932 (A0A1H4DZD5)

Pathway: L-methionine biosynthesis via salvage pathway (amino-acid biosynthesis) in Eubacterium aggregans.
